Glucosinolate biosynthesis - Populus nigra (Lombardy poplar)
KEGG pathway pnz00966
Organism: Populus nigra (Lombardy poplar) (Eukaryotes > Plants > Eudicots > Willow family)
Genes are placed on KEGG's reference pathway by orthology. The organism may not use every step.
Class: Metabolism > Biosynthesis of other secondary metabolites

Glucosinolates are biologically active secondary metabolites found in Brassicaceae (mustard family) and related families.These compounds are genetically variable within plant species and used as natural pesticides, such as against insect herbivores. All glucosinolates share a common structure consisting of a beta-thioglucose moiety, a sulfonated oxime moiety, and a variable aglycone side chain derived from an alpha-amino acid. Genes encoding glucosinolate biosynthetic enzymes have been identified in Arabidopsis thaliana by genetic polymorphisms and loss-of-function mutations. This map shows examples of side chain elongation in methionine-derived glucosinolates and the core pathway for biosynthesis of glucosinolates from amino acids.

Reactions:
  L-Leucine <=> 4-Methyl-2-oxopentanoate. L-Leucine + 2-Oxoglutarate <=> 4-Methyl-2-oxopentanoate + L-Glutamate (R01090, EC 2.6.1.42). Catalysed by branched-chain amino acid aminotransferase: 133673358, 133679408, 133691388.
  L-Valine <=> 3-Methyl-2-oxobutanoic acid. L-Valine + 2-Oxoglutarate <=> 3-Methyl-2-oxobutanoic acid + L-Glutamate (R01214, EC 2.6.1.42). Catalysed by branched-chain amino acid aminotransferase: 133673358, 133679408, 133691388.
  L-Isoleucine <=> (S)-3-Methyl-2-oxopentanoic acid. L-Isoleucine + 2-Oxoglutarate <=> (S)-3-Methyl-2-oxopentanoic acid + L-Glutamate (R02199, EC 2.6.1.42). Catalysed by branched-chain amino acid aminotransferase: 133673358, 133679408, 133691388.
  Indolylmethylthiohydroximate => Indolylmethyl-desulfoglucosinolate. Indolylmethylthiohydroximate + UDP-glucose <=> Indolylmethyl-desulfoglucosinolate + UDP (R08164, EC 2.4.1.195). Catalysed by N-hydroxythioamide S-beta-glucosyltransferase: 133676348.
  2-(2'-Methylthio)ethylmalic acid <=> 3-(2'-Methylthio)ethylmalic acid (R08620, EC 4.2.1.170). Catalysed by 3-isopropylmalate/(R)-2-methylmalate dehydratase large subunit: 133697436.
  2-Oxo-5-methylthiopentanoic acid <=> Homomethionine. 2-Oxo-5-methylthiopentanoic acid + L-Amino acid <=> Homomethionine + 2-Oxo acid (R08622, EC 2.6.1.-). Catalysed by branched-chain amino acid aminotransferase: 133673358, 133679408, 133691388.
  4-Methylthiobutylthiohydroximate => 3-Methylthiopropyl-desulfoglucosinolate. 4-Methylthiobutylthiohydroximate + UDP-glucose <=> 3-Methylthiopropyl-desulfoglucosinolate + UDP (R08668, EC 2.4.1.195). Catalysed by N-hydroxythioamide S-beta-glucosyltransferase: 133676348.
  2-(3'-Methylthio)propylmalic acid <=> 3-(3'-Methylthio)propylmalic acid (R08624, EC 4.2.1.170). Catalysed by 3-isopropylmalate/(R)-2-methylmalate dehydratase large subunit: 133697436.
  2-Oxo-6-methylthiohexanoic acid <=> Dihomomethionine. 2-Oxo-6-methylthiohexanoic acid + L-Amino acid <=> Dihomomethionine + 2-Oxo acid (R08626, EC 2.6.1.-). Catalysed by branched-chain amino acid aminotransferase: 133673358, 133679408, 133691388.
  2-(4'-Methylthio)butylmalic acid <=> 3-(4'-Methylthio)butylmalic acid (R08628, EC 4.2.1.170). Catalysed by 3-isopropylmalate/(R)-2-methylmalate dehydratase large subunit: 133697436.
  2-(5'-Methylthio)pentylmalic acid <=> 3-(5'-Methylthio)pentylmalic acid (R08634, EC 4.2.1.170). Catalysed by 3-isopropylmalate/(R)-2-methylmalate dehydratase large subunit: 133697436.
  2-(6'-Methylthio)hexylmalic acid <=> 3-(6'-Methylthio)hexylmalic acid (R08641, EC 4.2.1.170). Catalysed by 3-isopropylmalate/(R)-2-methylmalate dehydratase large subunit: 133697436.
  2-(7'-Methylthio)heptylmalic acid <=> 3-(7'-Methylthio)heptylmalic acid (R08645, EC 4.2.1.170). Catalysed by 3-isopropylmalate/(R)-2-methylmalate dehydratase large subunit: 133697436.
  Phenylacetothiohydroximate => Benzyl-desulfoglucosinolate. UDP-glucose + Phenylacetothiohydroximate <=> UDP + Desulfoglucotropeolin (R03213, EC 2.4.1.195). Catalysed by N-hydroxythioamide S-beta-glucosyltransferase: 133676348.
  Links S-Glutathione-thiohydroximate and S-Cysteinylglycine-thiohydroximate. S-Glutathione-thiohydroximate + H2O <=> S-Cysteinylglycine-thiohydroximate + L-Glutamate (R13769, EC 3.4.19.16). Catalysed by glucosinolate gamma-glutamyl hydrolase: 133674185, 133679321.
